Hypericibacter-adhaerens (paromita98/RECONSTRUCTION-OF-GENOME-SCALE-METABOLIC-MODEL): trehalose degradation I (low osmolarity)
Organism: Hypericibacter adhaerens
3 reactions and 1 gene.

- D-Glucose + ATP => H+ + ADP + D-glucose-6-phosphate in the cytosol. ATP:D-glucose 6-phosphotransferase (EC 2.7.1.1, 2.7.1.2), encoded by NZ_CP042582_1_3193276_3194184. KEGG R00299; MetaNetX MNXR100612.
- ATP + beta-D-Glucose => H+ + ADP + beta-D-Glucose 6-phosphate in the cytosol. ATP:beta-D-glucose 6-phosphotransferase (EC 2.7.1.1, 2.7.1.2), encoded by NZ_CP042582_1_3193276_3194184. KEGG R01600; MetaNetX MNXR107081.
- ATP + ALPHA-D-GLUCOSE => H+ + ADP + 6-O-phosphonato-alpha-D-glucopyranose in the cytosol. ATP:alpha-D-glucose 6-phosphotransferase (EC 2.7.1.1, 2.7.1.2), encoded by NZ_CP042582_1_3193276_3194184.